3-deoxy-D-manno-octulosonate biosynthesis in Eikenella longinqua

Class: Carbohydrate biosynthesis. Proteins placed by automatic annotation (unreviewed entries).

Sub-pathway: 3-deoxy-D-manno-octulosonate from D-ribulose 5-phosphate
Step 2 of 3: 3-deoxy-8-phosphooctulonate synthase (EC 2.5.1.55). Genes: kdsA (A7P95_01485, A0A1A9S2L9)
  D-arabinose 5-phosphate + phosphoenolpyruvate + H2O = 3-deoxy-alpha-D-manno-2-octulosonate-8-phosphate + phosphate [RHEA:14053]
